Primary immunodeficiency - Leopardus geoffroyi (Geoffroy's cat)
KEGG pathway lgf05340
Organism: Leopardus geoffroyi (Geoffroy's cat) (Eukaryotes > Animals > Mammals > Carnivora)
Genes are placed on KEGG's reference pathway by orthology. The organism may not use every step.
Class: Human Diseases > Immune disease

Primary immunodeficiencies (PIs) are a heterogeneous group of disorders, which affect cellular and humoral immunity or non-specific host defense mechanisms mediated by complement proteins, and cells such as phagocytes and natural killer (NK) cells. These disorders of the immune system cause increased susceptibility to infection, autoimmune disease, and malignancy. Most of PIs are due to genetic defects that affect cell maturation or function at different levels during hematopoiesis. Disruption of the cellular immunity is observed in patients with defects in T cells or both T and B cells. These cellular immunodeficiencies comprise 20% of all PIs. Disorders of humoral immunity affect B-cell differentiation and antibody production. They account for 70% of all PIs.

Genes:
* ADA (123580161): adenosine deaminase [K01488; EC 3.5.4.4]
* CD40 (123580095): (RefSeq) tumor necrosis factor receptor superfamily member 5 isoform X1 [K03160]
* CD40LG (123594961): (RefSeq) CD40 ligand [K03161]
* UNG (123587623): uracil-DNA glycosylase [K03648; EC 3.2.2.27]
* IL2RG (123594227): (RefSeq) cytokine receptor common subunit gamma [K05070]
* IL7R (123577941): (RefSeq) interleukin-7 receptor subunit alpha [K05072]
* TNFRSF13B (123603138): (RefSeq) tumor necrosis factor receptor superfamily member 13B isoform X1 [K05150]
* TNFRSF13C (123590357): (RefSeq) tumor necrosis factor receptor superfamily member 13C isoform X1 [K05151]
* TAP1 (123608213): ATP-binding cassette, subfamily B (MDR/TAP), member 2 [K05653; EC 7.4.2.14]
* TAP2 (123608212): ATP-binding cassette, subfamily B (MDR/TAP), member 3 [K05654; EC 7.4.2.14]
* LCK (123597531): lymphocyte cell-specific protein tyrosine kinase [K05856; EC 2.7.10.2]
* CD3D (123600744): (RefSeq) T-cell surface glycoprotein CD3 delta chain isoform X1 [K06450]
* CD3E (123600742): (RefSeq) T-cell surface glycoprotein CD3 epsilon chain [K06451]
* CD4 (123590176): (RefSeq) T-cell surface glycoprotein CD4 isoform X1 [K06454]
* CD8A (123581082): (RefSeq) T-cell surface glycoprotein CD8 alpha chain isoform X1 [K06458]
* CD8B (123581084): (RefSeq) T-cell surface glycoprotein CD8 beta chain [K06459]
* CD19 (123589064): (RefSeq) B-lymphocyte antigen CD19 isoform X1 [K06465]
* PTPRC (123586968): (RefSeq) receptor-type tyrosine-protein phosphatase C isoform X1 [K06478; EC 3.1.3.48]
* CD79A (123578861): (RefSeq) B-cell antigen receptor complex-associated protein alpha chain [K06506]
* ICOS (123599348): (RefSeq) inducible T-cell costimulator [K06713]
* IKBKG (123594797): inhibitor of nuclear factor kappa-B kinase subunit gamma [K07210]
* 123580685: tyrosine-protein kinase ZAP-70 [K07360; EC 2.7.10.2]
* BTK (123594175): Bruton agammaglobulinemia tyrosine kinase [K07370; EC 2.7.10.2]
* BLNK (123576879): B-cell linker protein [K07371]
* CIITA (123589710): MHC class II transactivator [K08060; EC 2.7.11.1]
* RFX5 (123598691): regulatory factor X 5 [K08061]
* RFXANK (123605519): regulatory factor X-associated ankyrin-containing protein [K08062]
* RFXAP (123607414): regulatory factor X-associated protein [K08063]
* AIRE (123575979): autoimmune regulator [K10603]
* RAG1 (123601605): V(D)J recombination-activating protein 1 [K10628; EC 2.3.2.27]
* DCLRE1C (123591046): DNA cross-link repair 1C protein [K10887; EC 3.1.-.-]
* RAG2 (123601606): recombination-activating protein 2 [K10988]
* AICDA (123590846): activation-induced cytidine deaminase [K10989; EC 3.5.4.38]
* JAK3 (123607393): Janus kinase 3 [K11218; EC 2.7.10.2]
* ORAI1 (123587354): calcium release-activated calcium channel protein 1 [K16056]
